FMN biosynthesis in Kordia antarctica

Class: Cofactor biosynthesis. Proteins placed by automatic annotation (unreviewed entries).

Sub-pathway: FMN from riboflavin (ATP route)
Step 1 of 1: riboflavin kinase (EC 2.7.1.26); FAD synthase (EC 2.7.7.2). Genes: ribF (IMCC3317_34080, A0A7L4ZN41)
  riboflavin + ATP = FMN + ADP + H(+) [RHEA:14357]
  FMN + ATP + H(+) = FAD + diphosphate [RHEA:17237]
